Chromatin organisation > post-translational histone modification > histone acetylation > NuA4 histone acetyltransferase complex > Piccolo module
Durio zibethinus, MapMan bin assignment (PLAZA 5.0)

Identifier: 12.3.1.1.1
Parent bin: Chromatin organisation > post-translational histone modification > histone acetylation > NuA4 histone acetyltransferase complex
Child terms with annotated genes: Chromatin organisation > post-translational histone modification > histone acetylation > NuA4 histone acetyltransferase complex > Piccolo module > component EPL1 (2); Chromatin organisation > post-translational histone modification > histone acetylation > NuA4 histone acetyltransferase complex > Piccolo module > component EAF6 (4); Chromatin organisation > post-translational histone modification > histone acetylation > NuA4 histone acetyltransferase complex > Piccolo module > acetyltransferase component HAM (2); Chromatin organisation > post-translational histone modification > histone acetylation > NuA4 histone acetyltransferase complex > Piccolo module > methylation reader component ING1 (4)

Chromatin organisation > post-translational histone modification > histone acetylation > NuA4 histone acetyltransferase complex > Piccolo module > component EPL1 (2):
- Duzib192G0492
- Duzib235G0758

Chromatin organisation > post-translational histone modification > histone acetylation > NuA4 histone acetyltransferase complex > Piccolo module > component EAF6 (4):
Duzib052G0511, Duzib151G0362, Duzib138G1233, Duzib211G0552

Chromatin organisation > post-translational histone modification > histone acetylation > NuA4 histone acetyltransferase complex > Piccolo module > acetyltransferase component HAM (2):
Duzib116G0798, Duzib093G0061

Chromatin organisation > post-translational histone modification > histone acetylation > NuA4 histone acetyltransferase complex > Piccolo module > methylation reader component ING1 (4):
Duzib106G0634, Duzib151G1018, Duzib177G0497, Duzib268G1141
